Organism: Brassica oleracea
Source: MapMan bin assignment (PLAZA 5.0)

Genes assigned to this bin (1):
- BolC7t41517H

MapMan bin: Photosynthesis > photophosphorylation > chlororespiration > NADH dehydrogenase-like (NDH) complex > electron donor-binding subcomplex E > component NdhV
Identifier: 1.1.8.1.5.4
Parent bin: Photosynthesis > photophosphorylation > chlororespiration > NADH dehydrogenase-like (NDH) complex > electron donor-binding subcomplex E
